Organism: Microbacterium pseudoresistens. Proteins placed by automatic annotation (unreviewed entries).

Sub-pathway: L-histidine from 5-phospho-alpha-D-ribose 1-diphosphate
Step 1 of 9: ATP phosphoribosyltransferase (EC 2.4.2.17). Genes: hisG (BKA02_002512, A0A7Y9EWW3)
  1-(5-phospho-beta-D-ribosyl)-ATP + diphosphate = 5-phospho-alpha-D-ribose 1-diphosphate + ATP [RHEA:18473]
Step 2 of 9: phosphoribosyl-ATP diphosphatase (EC 3.6.1.31). Genes: hisE (BKA02_002513, A0A7Y9EWZ3)
  1-(5-phospho-beta-D-ribosyl)-ATP + H2O = 1-(5-phospho-beta-D-ribosyl)-5'-AMP + diphosphate + H(+) [RHEA:22828]
Step 3 of 9: phosphoribosyl-AMP cyclohydrolase (EC 3.5.4.19); phosphoribosyl-ATP diphosphatase (EC 3.6.1.31). Genes: hisI (BKA02_002510, A0A7Y9EWX1)
  1-(5-phospho-beta-D-ribosyl)-5'-AMP + H2O = 1-(5-phospho-beta-D-ribosyl)-5-[(5-phospho-beta-D-ribosylamino)methylideneamino]imidazole-4-carboxamide [RHEA:20049]
  1-(5-phospho-beta-D-ribosyl)-ATP + H2O = 1-(5-phospho-beta-D-ribosyl)-5'-AMP + diphosphate + H(+) [RHEA:22828]
Step 4 of 9: 1-(5-phosphoribosyl)-5-[(5-phosphoribosylamino)methylideneamino]imidazole-4-carboxamide isomerase (EC 5.3.1.16). Genes: hisA (BKA02_000002, A0A7Y9ES64)
  1-(5-phospho-beta-D-ribosyl)-5-[(5-phospho-beta-D-ribosylamino)methylideneamino]imidazole-4-carboxamide = 5-[(5-phospho-1-deoxy-D-ribulos-1-ylimino)methylamino]-1-(5-phospho-beta-D-ribosyl)imidazole-4-carboxamide [RHEA:15469]
Step 5 of 9: imidazole glycerol-phosphate synthase (EC 4.3.2.10). Genes: hisF (BKA02_002511, A0A7Y9EX48)
  5-[(5-phospho-1-deoxy-D-ribulos-1-ylimino)methylamino]-1-(5-phospho-beta-D-ribosyl)imidazole-4-carboxamide + L-glutamine = D-erythro-1-(imidazol-4-yl)glycerol 3-phosphate + 5-amino-1-(5-phospho-beta-D-ribosyl)imidazole-4-carboxamide + L-glutamate + H(+) [RHEA:24793]
Step 5 of 9: imidazole glycerol-phosphate synthase (EC 4.3.2.10); glutaminase (EC 3.5.1.2). Genes: hisH (BKA02_000003, A0A7Y9ES47)
  5-[(5-phospho-1-deoxy-D-ribulos-1-ylimino)methylamino]-1-(5-phospho-beta-D-ribosyl)imidazole-4-carboxamide + L-glutamine = D-erythro-1-(imidazol-4-yl)glycerol 3-phosphate + 5-amino-1-(5-phospho-beta-D-ribosyl)imidazole-4-carboxamide + L-glutamate + H(+) [RHEA:24793]
  L-glutamine + H2O = L-glutamate + NH4(+) [RHEA:15889]
Step 6 of 9: imidazoleglycerol-phosphate dehydratase (EC 4.2.1.19). Genes: hisB (BKA02_000004, A0A7Y9ES57)
  D-erythro-1-(imidazol-4-yl)glycerol 3-phosphate = 3-(imidazol-4-yl)-2-oxopropyl phosphate + H2O [RHEA:11040]
Step 7 of 9: histidinol-phosphate transaminase (EC 2.6.1.9). Genes: hisC (BKA02_000005, A0A7Y9ES55)
  L-histidinol phosphate + 2-oxoglutarate = 3-(imidazol-4-yl)-2-oxopropyl phosphate + L-glutamate [RHEA:23744]
Step 9 of 9: histidinol dehydrogenase (EC 1.1.1.23). Genes: hisD (BKA02_002721, A0A7Y9EXI5)
  L-histidinol + 2 NAD(+) + H2O = L-histidine + 2 NADH + 3 H(+) [RHEA:20641]

Pathway: L-histidine biosynthesis (amino-acid biosynthesis) in Microbacterium pseudoresistens.
